Carbohydrate-active enzymes of one genome, by CAZy family (locus or protein name [GenBank protein]).
Glycoside Hydrolases (GH) in 69 proteins; GlycosylTransferases (GT) in 21 proteins; Carbohydrate Esterases (CE) in 1 proteins; Carbohydrate-Binding Modules (CBM) in 13 proteins

GH2
  BLJIH1_07430 (LacZ) [BCB68451.1]
  BLJIH1_05490 (fragment) [BCB68257.1]
GH3
  BLJIH1_14890 (BglX) [BCB69197.1]
  BLJIH1_14850 (fragment) [BCB69193.1]
  BLJIH1_05960 [BCB68304.1]
GH5
  BLJIH1_12620 [BCB68970.1]
  BLJIH1_14860 [BCB69194.1]
GH13
  BLJIH1_17390 (fragment) [BCB69447.1]
  BLJIH1_18810 (Agl_1) [BCB69589.1]
  BLJIH1_19290 (Agl_2) [BCB69637.1]
  BLJIH1_01170 (fragment) [BCB67825.1]
  BLJIH1_02440 (GlgE) [BCB67952.1]
  BLJIH1_08130 [BCB68521.1]
  BLJIH1_01160 (fragment) [BCB67824.1]
  BLJIH1_01130 (AglA) [BCB67821.1]
  BLJIH1_01070 (SpL) [BCB67815.1]
GH20
  BLJIH1_13800 [BCB69088.1]
GH25
  BLJIH1_18130 [BCB69521.1]
GH27
  BLJIH1_18400 [BCB69548.1]
GH30+CBM13
  BLJIH1_18580 [BCB69566.1]
GH31
  BLJIH1_12610 [BCB68969.1]
  BLJIH1_13780 [BCB69086.1]
  BLJIH1_01200 [BCB67828.1]
GH32
  BLJIH1_13310 (CscA) [BCB69039.1]
GH36
  BLJIH1_18880 (AgA) [BCB69596.1]
GH38
  BLJIH1_12680 [BCB68976.1]
  BLJIH1_12670 [BCB68975.1]
  BLJIH1_12660 [BCB68974.1]
GH42
  BLJIH1_03750 (BgaB) [BCB68083.1]
  BLJIH1_07460 (fragment) [BCB68454.1]
  BLJIH1_04580 (BgA) [BCB68166.1]
GH43
  BLJIH1_18330 [BCB69541.1]
  BLJIH1_18350 [BCB69543.1]
  BLJIH1_18300 [BCB69538.1]
  BLJIH1_18570 [BCB69565.1]
  BLJIH1_15440 [BCB69252.1]
  BLJIH1_18340 [BCB69542.1]
  BLJIH1_18680 [BCB69576.1]
  BLJIH1_01330 [BCB67841.1]
  BLJIH1_02110 [BCB67919.1]
GH43+CBM22+CBM91
  BLJIH1_17180 (XynF) (fragment) [BCB69426.1]
GH43+CBM91
  BLJIH1_15450 (XynB) [BCB69253.1]
GH51
  BLJIH1_18370 [BCB69545.1]
  BLJIH1_16410 (fragment) [BCB69349.1]
  BLJIH1_16420 (fragment) [BCB69350.1]
  BLJIH1_04900 [BCB68198.1]
  BLJIH1_04600 (Abfa2) [BCB68168.1]
  BLJIH1_01030 (Abfa1) [BCB67811.1]
GH53+CBM61
  BLJIH1_03770 [BCB68085.1]
GH77
  BLJIH1_16870 (Malq1) [BCB69395.1]
  BLJIH1_01150 (MalQ) [BCB67823.1]
GH85+CBM32
  BLJIH1_12600 [BCB68968.1]
GH101+CBM32
  BLJIH1_01740 [BCB67882.1]
GH112
  BLJIH1_16140 [BCB69322.1]
GH120
  BLJIH1_15420 [BCB69250.1]
GH121
  BLJIH1_02100 [BCB67918.1]
GH125
  BLJIH1_12570 [BCB68965.1]
GH127
  BLJIH1_18430 [BCB69551.1]
  BLJIH1_02090 [BCB67917.1]
GH129
  BLJIH1_08930 [BCB68601.1]
GH172
  BLJIH1_04760 [BCB68184.1]
GH184
  BLJIH1_08260 [BCB68534.1]
GHnc
  BLJIH1_07250 (fragment) [BCB68433.1]
  BLJIH1_03970 [BCB68105.1]
  BLJIH1_11240 [BCB68832.1]
GT2
  BLJIH1_18110 [BCB69519.1]
  BLJIH1_15770 [BCB69285.1]
  BLJIH1_18150 [BCB69523.1]
  BLJIH1_17970 [BCB69505.1]
  BLJIH1_18050 [BCB69513.1]
  BLJIH1_15790 [BCB69287.1]
  BLJIH1_13940 [BCB69102.1]
  BLJIH1_19060 [BCB69614.1]
  BLJIH1_01930 [BCB67901.1]
  BLJIH1_00830 (fragment) [BCB67791.1]
GT4
  BLJIH1_05250 [BCB68233.1]
  BLJIH1_08950 (GlgA) [BCB68603.1]
GT28
  BLJIH1_12720 (MurG) [BCB68980.1]
GT35
  BLJIH1_00560 (GlgP) [BCB67764.1]
GT51
  BLJIH1_04080 [BCB68116.1]
  BLJIH1_01560 [BCB67864.1]
GT111+GT2+GT2
  BLJIH1_18090 [BCB69517.1]
GT119
  BLJIH1_12730 (FstW) [BCB68981.1]
  BLJIH1_00660 (RodA) [BCB67774.1]
GTnc
  BLJIH1_06180 [BCB68326.1]
CE9
  BLJIH1_12490 (NagA) [BCB68957.1]
CBM22+GH43+CBM6
  BLJIH1_17190 (XynD) [BCB69427.1]
CBM48+GH13
  BLJIH1_16840 [BCB69392.1]
  BLJIH1_06260 (GlgB) [BCB68334.1]
  BLJIH1_07380 (GlgX) [BCB68446.1]
CBM50
  BLJIH1_12850 [BCB68993.1]

Together, these records describe Bifidobacterium longum Jih1.